Pathway: One carbon pool by folate - Celeribacter baekdonensis
KEGG pathway cbak00670
Organism: Celeribacter baekdonensis (Prokaryotes > Bacteria > Alphaproteobacteria > Celeribacter)
Projected from a reference pathway through KEGG orthologs, so not all of it need apply to this organism.
Only part of this genome's gene assignments is listed here.
Class: Metabolism > Metabolism of cofactors and vitamins

Reactions:
Tetrahydrofolate <=> 5,10-Methylenetetrahydrofolate. 5,10-Methylenetetrahydrofolate + Glycine + H2O <=> Tetrahydrofolate + L-Serine (R00945, EC 2.1.2.1). Catalysed by glycine hydroxymethyltransferase: glyA (DA792_01665), glyA (DA792_12940).
5,10-Methylenetetrahydrofolate => 5-Methyltetrahydrofolate. 5-Methyltetrahydrofolate + NAD+ <=> 5,10-Methylenetetrahydrofolate + NADH + H+ (R07168, EC 1.5.1.54). Catalysed by methylenetetrahydrofolate reductase (NADH): metF (DA792_12165).
10-Formyltetrahydrofolate => Tetrahydrofolate. 10-Formyltetrahydrofolate + H2O <=> Formate + Tetrahydrofolate (R00944, EC 3.5.1.10). Catalysed by formyltetrahydrofolate deformylase: purU (DA792_01720), purU (DA792_11810), purU (DA792_16970).
10-Formyltetrahydrofolate <=> Tetrahydrofolate. 10-Formyltetrahydrofolate + 1-(5'-Phosphoribosyl)-5-amino-4-imidazolecarboxamide <=> Tetrahydrofolate + 1-(5'-Phosphoribosyl)-5-formamido-4-imidazolecarboxamide (R04560, EC 2.1.2.3). Catalysed by phosphoribosylaminoimidazolecarboxamide formyltransferase / IMP cyclohydrolase: purH (DA792_18120).

Other genes on the map:
gcvP (DA792_13400): glycine cleavage system P protein (glycine dehydrogenase) [K00281; EC 1.4.4.2]
lpdA (DA792_05345): dihydrolipoyl dehydrogenase [K00382; EC 1.8.1.4]
lpdA (DA792_14180): dihydrolipoyl dehydrogenase [K00382; EC 1.8.1.4]
gcvH (DA792_13405): glycine cleavage system H protein [K02437]
